Propanoate metabolism in Sutterella seckii
Subsystem of 1944635.3 (emmamglass/ProbioticsAndWomensHealth), a genome-scale metabolic model of Sutterella seckii. It holds 6 reactions and 9 genes.
The model file names no subsystems; reactions are grouped by the subsystem or pathway that their identifiers have in BiGG, VMH, KEGG or MetaCyc, so a group may be only a fragment of its pathway.
Identifiers like ton:TON_1313 are KEGG genes, often of other species, which seem to stand in for this genome's matching genes.

reaction | equation | compartment | EC | gene rule | PMID
Propanoate:CoA ligase (ADP-forming) | Propionate + ATP + CoA <=> ADP + Phosphate + Propionyl-CoA | cytosol | 6.2.1.13 | ton:TON_1313 or rci:RCIX1774 | -
2-oxobutanoate:ferredoxin 2-oxidoreductase (CoA-propanoylating) | 2-Oxobutyrate + CoA + 2 Oxidizedferredoxin <=> Propionyl-CoA + CO2 + H+ + 2 Reducedferredoxin | cytosol | 1.2.7.1, 1.2.7.2 | sutk:FG381_08220 or sutk:FG381_08210 or sutk:FG381_08215 | -
2-Oxobutanoate formate lyase | CoA + 2-Oxobutyrate <=> Formate + Propionyl-CoA | cytosol | 2.3.1.-, 2.3.1.54 | sutk:FG381_11035 | -
Acetoacetyl-CoA:acetate CoA-transferase | Acetoacetyl-CoA + Acetate <=> Acetyl-CoA + Acetoacetate | cytosol | 2.8.3.-, 2.8.3.8 | sutk:FG381_00145 | -
ATP:propanoate phosphotransferase | ATP + Propionate <=> Propionyl phosphate + ADP | cytosol | 2.7.2.1, 2.7.2.15 | achr:C2U31_11105 | -
2-Hydroxybutyrate:NAD+ oxidoreductase | 2-Hydroxybutyrate + NAD <=> NADH + H+ + 2-Oxobutyrate | cytosol | 1.1.1.27 | bgl:bglu_2g19240 | -